Organism: Chenopodium quinoa
Source: MapMan bin assignment (MapMan store resource 546)

Genes assigned to this bin (2):
- aur62003511-ra
- aur62017822-ra

MapMan bin: Protein homeostasis > proteolysis > metallopeptidase activities > M48-class metallopeptidase activities > zinc metalloprotease (PGM48)
Identifier: 19.4.5.5.1
Parent bin: Protein homeostasis > proteolysis > metallopeptidase activities > M48-class metallopeptidase activities
